Polypeptide chain elongation in Brevibacterium linens

Class: Protein biosynthesis. Proteins placed by automatic annotation (unreviewed entries).

Other members. Genes: efp (AE0388_0875, A0A0B9AVL6)
